A KEGG organism pathway
Organism: Alkaliphilus metalliredigens (Prokaryotes > Bacteria > Clostridia > Alkaliphilus)
Derived from the reference map by orthology, which does not show that the pathway is active here.

## Reactions
  1-Acyl-sn-glycerol 3-phosphate => Phosphatidate. Phosphatidate + CoA <=> 1-Acyl-sn-glycerol 3-phosphate + Acyl-CoA (R02241, EC 2.3.1.51). Catalysed by 1-acyl-sn-glycerol-3-phosphate acyltransferase: Amet_1442, Amet_2626.
  Glycerol => sn-Glycerol 3-phosphate. ATP + Glycerol <=> ADP + sn-Glycerol 3-phosphate (R00847, EC 2.7.1.30). Catalysed by glycerol kinase: Amet_0557.
  Acyl phosphate + sn-Glycerol 3-phosphate => 1-Acyl-sn-glycerol 3-phosphate. Acyl phosphate + sn-Glycerol 3-phosphate <=> 1-Acyl-sn-glycerol 3-phosphate + Orthophosphate (R12241, EC 2.3.1.275). Catalysed by acyl phosphate:glycerol-3-phosphate acyltransferase: Amet_2856.
  1,2-Diacyl-sn-glycerol => Phosphatidate. ATP + 1,2-Diacyl-sn-glycerol <=> ADP + Phosphatidate (R02240, EC 2.7.1.107). Catalysed by diacylglycerol kinase (ATP): Amet_3030; diacylglycerol kinase (ATP): Amet_3154.
  Diglucosyldiacylglycerol => Glycerophosphoglycoglycerolipid. Phosphatidylglycerol + Diglucosyldiacylglycerol <=> 1,2-Diacyl-sn-glycerol + Glycerophosphoglycoglycerolipid (R05081, EC 2.7.8.20). Catalysed by lipoteichoic acid synthase: Amet_0797.
  alpha-Kojibiosyldiacylglycerol => Glycerophosphoglycoglycerolipid. Phosphatidylglycerol + alpha-Kojibiosyldiacylglycerol <=> 1,2-Diacyl-sn-glycerol + Glycerophosphoglycoglycerolipid (R10849, EC 2.7.8.20). Catalysed by lipoteichoic acid synthase: Amet_0797.
  Glycerone => Glycerone phosphate. Phosphoenolpyruvate + Glycerone <=> Pyruvate + Glycerone phosphate (R01012, EC 2.7.1.121). Catalysed by phosphoenolpyruvate---glycerone phosphotransferase subunit DhaK: Amet_4114; phosphoenolpyruvate---glycerone phosphotransferase subunit DhaL: Amet_4113.
  D-Glycerate => 2-Phospho-D-glycerate. D-Glycerate + ATP <=> 2-Phospho-D-glycerate + ADP (R08572, EC 2.7.1.165). Catalysed by glycerate 2-kinase: Amet_0678.
  Acyl-[acyl-carrier protein] => Acyl phosphate. Acyl-[acyl-carrier protein] + Orthophosphate <=> Acyl phosphate + Acyl-carrier protein (R12240, EC 2.3.1.274). Catalysed by phosphate acyltransferase: Amet_2759.

The pathway described above: Glycerolipid metabolism - Alkaliphilus metalliredigens
KEGG pathway amt00561
Class: Metabolism > Lipid metabolism
